NAD(+) biosynthesis in Coprinopsis marcescibilis

Class: Cofactor biosynthesis. Proteins placed by automatic annotation (unreviewed entries).

Sub-pathway: nicotinate D-ribonucleotide from nicotinate
Step 1 of 1: nicotinate phosphoribosyltransferase (EC 6.3.4.21). Genes: FA15DRAFT_665696 (A0A5C3LI28)
  5-phospho-alpha-D-ribose 1-diphosphate + nicotinate + ATP + H2O = nicotinate beta-D-ribonucleotide + ADP + phosphate + diphosphate [RHEA:36163]

Sub-pathway: quinolinate from L-kynurenine
Step 1 of 3: kynurenine 3-monooxygenase (EC 1.14.13.9). Genes: BNA4 (FA15DRAFT_663129, A0A5C3LMA7)
  L-kynurenine + NADPH + O2 + H(+) = 3-hydroxy-L-kynurenine + NADP(+) + H2O [RHEA:20545]
Step 2 of 3: kynureninase (EC 3.7.1.3). Genes: BNA5 (FA15DRAFT_630487, A0A5C3LAL9)
  3-hydroxy-L-kynurenine + H2O = 3-hydroxyanthranilate + L-alanine + H(+) [RHEA:25143]
  L-kynurenine + H2O = anthranilate + L-alanine + H(+) [RHEA:16813]
Step 3 of 3: 3-hydroxyanthranilate 3,4-dioxygenase (EC 1.13.11.6). Genes: BNA1 (FA15DRAFT_669982, A0A5C3KU61)
  3-hydroxyanthranilate + O2 = (2Z,4Z)-2-amino-3-carboxymuconate 6-semialdehyde [RHEA:17953]

Sub-pathway: nicotinate D-ribonucleotide from quinolinate
Step 1 of 1: nicotinate-nucleotide diphosphorylase (carboxylating) (EC 2.4.2.19). Genes: FA15DRAFT_664991 (A0A5C3L8S4)
  nicotinate beta-D-ribonucleotide + CO2 + diphosphate = quinolinate + 5-phospho-alpha-D-ribose 1-diphosphate + 2 H(+) [RHEA:12733]

Sub-pathway: deamido-NAD(+) from nicotinate D-ribonucleotide
Step 1 of 1: nicotinate-nucleotide adenylyltransferase (EC 2.7.7.18); nicotinamide-nucleotide adenylyltransferase (EC 2.7.7.1). Genes: FA15DRAFT_670762 (A0A5C3KSH2)
  nicotinate beta-D-ribonucleotide + ATP + H(+) = deamido-NAD(+) + diphosphate [RHEA:22860]
  beta-nicotinamide D-ribonucleotide + ATP + H(+) = diphosphate + NAD(+) [RHEA:21360]

Sub-pathway: NAD(+) from deamido-NAD(+) (L-Gln route)
Step 1 of 1: NAD(+) synthase (glutamine-hydrolyzing) (EC 6.3.5.1). Genes: FA15DRAFT_609932 (A0A5C3LAF1)
  deamido-NAD(+) + L-glutamine + ATP + H2O = L-glutamate + AMP + diphosphate + NAD(+) + H(+) [RHEA:24384]
